AMP biosynthesis via salvage pathway in Pseudaestuariivita atlantica

Class: Purine metabolism. Proteins placed by automatic annotation (unreviewed entries).

Sub-pathway: AMP from ADP
Step 1 of 1: adenylate kinase (EC 2.7.4.3). Genes: adk (ATO11_18130, A0A0L1JKM5)
  AMP + ATP = 2 ADP [RHEA:12973]

Sub-pathway: AMP from adenine
Step 1 of 1: adenine phosphoribosyltransferase (EC 2.4.2.7). Genes: apt (ATO11_05425, A0A0L1JSZ6)
  AMP + diphosphate = 5-phospho-alpha-D-ribose 1-diphosphate + adenine [RHEA:16609]
